chorismate biosynthesis I

Organism: Triticum urartu
Source: WheataCyc enzyme list, placed on PMN pathways by enzyme name (computationally predicted pathway/genome database)

Steps:
[3-dehydroquinate biosynthesis I]
1. phosphoenolpyruvate + D-erythrose 4-phosphate + H2O => 3-deoxy-D-arabino-heptulosonate 7-phosphate + phosphate (EC 2.5.1.54; DAHPSYN-RXN)
   enzyme: 3-deoxy-7-phosphoheptulonate synthase, encoded by TuG1812G0700004455.01, TuG1812G0200001719.01, TuG1812G0100002559.01
2. 3-deoxy-D-arabino-heptulosonate 7-phosphate => 3-dehydroquinate + phosphate (EC 4.2.3.4; 3-DEHYDROQUINATE-SYNTHASE-RXN)
   enzyme: 3-dehydroquinate synthase, encoded by TuG1812G0500003558.01
[chorismate biosynthesis from 3-dehydroquinate]
3. 3-dehydroquinate => H2O + 3-dehydroshikimate (EC 4.2.1.10; 3-DEHYDROQUINATE-DEHYDRATASE-RXN)
   no enzyme is linked to this step in the database
4. H+ + 3-dehydroshikimate + NADPH => shikimate + NADP+ (EC 1.1.1.25; SHIKIMATE-5-DEHYDROGENASE-RXN)
   enzyme: shikimate dehydrogenase, encoded by TuG1812G0300002229.01, TuG1812G0500001383.01
5. shikimate + ATP => H+ + shikimate 3-phosphate + ADP (EC 2.7.1.71; SHIKIMATE-KINASE-RXN)
   enzyme: shikimate kinase, encoded by TuG1812G0700001949.01, TuG1812G0200005690.01, TuG1812G0600003304.01
6. shikimate 3-phosphate + phosphoenolpyruvate => 5-enolpyruvoyl-shikimate 3-phosphate + phosphate (EC 2.5.1.19; 2.5.1.19-RXN)
   enzyme: 3-phosphoshikimate 1-carboxyvinyltransferase, encoded by TuG1812G0700000768.01, TuG1812G0700000769.01
7. 5-enolpyruvoyl-shikimate 3-phosphate => phosphate + chorismate (EC 4.2.3.5; CHORISMATE-SYNTHASE-RXN)
   enzyme: chorismate synthase, encoded by TuG1812G0400002586.01

Genes (12): TuG1812G0700004455.01, TuG1812G0200001719.01, TuG1812G0100002559.01, TuG1812G0500003558.01, TuG1812G0300002229.01, TuG1812G0500001383.01, TuG1812G0700001949.01, TuG1812G0200005690.01, TuG1812G0600003304.01, TuG1812G0700000768.01, TuG1812G0700000769.01, TuG1812G0400002586.01

Identifier: ARO-PWY
Synonyms: aromatic amino acid biosynthesis; shikimate pathway
Pathway class: Chorismate Biosynthesis
Sub-pathways: chorismate biosynthesis from 3-dehydroquinate; 3-dehydroquinate biosynthesis I
Linked pathways: D-erythrose 4-phosphate -> pentose phosphate pathway (non-oxidative branch)
Evidence in the reference record: computational

Summary (from the reference record of this pathway):
Chorismate is an important intermediate that leads to the biosyntrhesis of several essential metabolites, including the aromatic amino acids L-phenylalanine, L-tyrosine and L-tryptophan, vitamins E and K, ubiquinone and certain siderophores [PMID 4200844, 2279393]. In this pathway, which is often referred to as the shikimate pathway, chorismate is synthesized from the central metabolite D-erythrose 4-phosphate. The pathway is found in prokaryotes (mostly bacteria) and several eukaryotes, including ascomycete fungi, apicomplexans, plants and algae [PMID 16963634]. The presence of the pathway in many parasites and pathogens, but not in metazoa, makes it a prime drug target [PMID 17348836]. The broad-spectrum systemic herbicide glyphosate, which is used to kill weeds (known best under the tradename Roundup) is an inhibitor of the enzyme 5-enolpyruvylshikimate-3-phosphate synthase (EC 2.5.1.19), which catalyzes a reaction in the pathway (the condensation of shikimate 3-phosphate and phosphoenolpyruvate to form 5-enolpyruvoyl-shikimate 3-phosphate). The organization and structure of the shikimate pathway enzymes varies between taxonomic groups [PMID 2824247], with a differential distribution of fused genes. In most prokaryotes the seven shikimate pathway enzymes are encoded as separate polypeptides. The plant enzymes (which are nucleus encoded, but assumed to function within the plastid) are also encoded as separate polypeptides, with the exception of AroD and AroE that have fused to a single bifunctional polypeptide. In contrast, all fungi, as well as the apicomplexan Toxoplasma gondii, possess a pentafunctional supergene which includes conserved domains homologous to the genes (in fusion order) AroB, AroA, AroL/K, AroD, and AroE [PMID 2825635, 14711585]. In Escherichia coli, the first reaction in the pathway is catalyzed by three separate enzymes, each of which is subject to feedback inhibition by one of the three amino acids that are synthesized from chorismate - L-phenylalanine, L-tyrosine and L-tryptophan. The enzyme subject to regulation by tryptophan (encoded by aroH) cannot be inhibited more than 60 percent, ensuring that sufficient enzymatic activity is present to permit synthesis of the other four metabolites synthesized from chorismate even in the presence of all three amino acids.
